Organism: Erigeron canadensis
Source: MapMan bin assignment (PLAZA 5.0)

Genes assigned to this bin (4):
ECA247G2509, ECA236G4315, ECA236G3265, ECA247G2691

MapMan bin: Cytoskeleton organisation > microfilament network > actin polymerisation > SCAR/WAVE ARP2/3-activating complex > component SCAR
Identifier: 20.2.2.2.4
Parent bin: Cytoskeleton organisation > microfilament network > actin polymerisation > SCAR/WAVE ARP2/3-activating complex
